Organism: Flavihumibacter solisilvae. Proteins placed by automatic annotation (unreviewed entries).

Member: D-alanine--D-alanine ligase (EC 6.3.2.4). Genes: ddl (OI18_18915, A0A0C1IGH7)
  2 D-alanine + ATP = D-alanyl-D-alanine + ADP + phosphate + H(+) [RHEA:11224]
Member: UDP-N-acetylmuramate dehydrogenase (EC 1.3.1.98). Genes: murB (OI18_21285, A0A0C1IQH4)
  UDP-N-acetyl-alpha-D-muramate + NADP(+) = UDP-N-acetyl-3-O-(1-carboxyvinyl)-alpha-D-glucosamine + NADPH + H(+) [RHEA:12248]
Member: glutamate racemase (EC 5.1.1.3). Genes: murI (OI18_09885, A0A0C1L5G3)
  L-glutamate = D-glutamate [RHEA:12813]
Member: UDP-N-acetylmuramoyl-L-alanine--D-glutamate ligase (EC 6.3.2.9). Genes: murD (OI18_20400, A0A0C1IQN5)
  UDP-N-acetyl-alpha-D-muramoyl-L-alanine + D-glutamate + ATP = UDP-N-acetyl-alpha-D-muramoyl-L-alanyl-D-glutamate + ADP + phosphate + H(+) [RHEA:16429]
Member: UDP-N-acetylglucosamine 1-carboxyvinyltransferase (EC 2.5.1.7). Genes: murA (OI18_09960, A0A0C1IKT4)
  phosphoenolpyruvate + UDP-N-acetyl-alpha-D-glucosamine = UDP-N-acetyl-3-O-(1-carboxyvinyl)-alpha-D-glucosamine + phosphate [RHEA:18681]
Member: UDP-N-acetylmuramate--L-alanine ligase (EC 6.3.2.8). Genes: murC (OI18_20385, A0A0C1KZS1)
  UDP-N-acetyl-alpha-D-muramate + L-alanine + ATP = UDP-N-acetyl-alpha-D-muramoyl-L-alanine + ADP + phosphate + H(+) [RHEA:23372]
Member: UDP-N-acetylmuramoyl-L-alanyl-D-glutamate--2,6-diaminopimelate ligase (EC 6.3.2.13). Genes: murE (OI18_20410, A0A0C1KZS5)
  UDP-N-acetyl-alpha-D-muramoyl-L-alanyl-D-glutamate + meso-2,6-diaminopimelate + ATP = UDP-N-acetyl-alpha-D-muramoyl-L-alanyl-gamma-D-glutamyl-meso-2,6-diaminopimelate + ADP + phosphate + H(+) [RHEA:23676]
Member: peptidoglycan glycosyltransferase (EC 2.4.99.28). Genes: mtgA (OI18_01300, A0A0C1J195)
  [GlcNAc-(1->4)-Mur2Ac(oyl-L-Ala-gamma-D-Glu-L-Lys-D-Ala-D-Ala)](n)-di-trans,octa-cis-undecaprenyl diphosphate + beta-D-GlcNAc-(1->4)-Mur2Ac(oyl-L-Ala-gamma-D-Glu-L-Lys-D-Ala-D-Ala)-di-trans,octa-cis-undecaprenyl diphosphate = [GlcNAc-(1->4)-Mur2Ac(oyl-L-Ala-gamma-D-Glu-L-Lys-D-Ala-D-Ala)](n+1)-di-trans,octa-cis-undecaprenyl diphosphate + di-trans,octa-cis-undecaprenyl diphosphate + H(+) [RHEA:23708]
Member: UDP-N-acetylmuramoyl-tripeptide--D-alanyl-D-alanine ligase (EC 6.3.2.10). Genes: murF (OI18_06590, A0A0C1L590)
  D-alanyl-D-alanine + UDP-N-acetyl-alpha-D-muramoyl-L-alanyl-gamma-D-glutamyl-meso-2,6-diaminopimelate + ATP = UDP-N-acetyl-alpha-D-muramoyl-L-alanyl-gamma-D-glutamyl-meso-2,6-diaminopimeloyl-D-alanyl-D-alanine + ADP + phosphate + H(+) [RHEA:28374]
Member: phospho-N-acetylmuramoyl-pentapeptide-transferase (EC 2.7.8.13). Genes: mraY (OI18_20405, A0A0C1IF59)
  UDP-N-acetyl-alpha-D-muramoyl-L-alanyl-gamma-D-glutamyl-meso-2,6-diaminopimeloyl-D-alanyl-D-alanine + di-trans,octa-cis-undecaprenyl phosphate = di-trans,octa-cis-undecaprenyl diphospho-N-acetyl-alpha-D-muramoyl-L-alanyl-D-glutamyl-meso-2,6-diaminopimeloyl-D-alanyl-D-alanine + UMP [RHEA:28386]
Member: undecaprenyldiphospho-muramoylpentapeptide beta-N-acetylglucosaminyltransferase (EC 2.4.1.227). Genes: murG (OI18_20390, A0A0C1KYI8)
  di-trans,octa-cis-undecaprenyl diphospho-N-acetyl-alpha-D-muramoyl-L-alanyl-D-glutamyl-meso-2,6-diaminopimeloyl-D-alanyl-D-alanine + UDP-N-acetyl-alpha-D-glucosamine = di-trans,octa-cis-undecaprenyl diphospho-[N-acetyl-alpha-D-glucosaminyl-(1->4)]-N-acetyl-alpha-D-muramoyl-L-alanyl-D-glutamyl-meso-2,6-diaminopimeloyl-D-alanyl-D-alanine + UDP + H(+) [RHEA:31227]
Other members. Genes: OI18_14300 (A0A0C1IIX4), OI18_20460 (A0A0C1IQP7), OI18_09620 (A0A0C1L3W9), OI18_09290 (A0A0C1L6D9)

Pathway: peptidoglycan biosynthesis (cell wall biogenesis) in Flavihumibacter solisilvae.
